Pathway: Virion - Herpesvirus - Odobenus rosmarus divergens (Pacific walrus)
KEGG pathway oro03266
Organism: Odobenus rosmarus divergens (Pacific walrus) (Eukaryotes > Animals > Mammals > Carnivora)
The steps and any description are KEGG's general ones. This genome's genes are matched to them by orthology.
Class: Genetic Information Processing > Information processing in viruses

Genes
- IDE (101380916): insulin-degrading enzyme isoform X1 [K01408; EC 3.4.24.56]
- TNFRSF14 (101368733): tumor necrosis factor receptor superfamily member 14 [K05152]
- NECTIN1 (101374642): nectin-1 [K06081]
- ITGA5 (101380023): integrin alpha-5 [K06484]
- ITGB3 (101369957): integrin beta-3 [K06493]
- NECTIN2 (101362224): nectin-2 [K06531]
- IGF2R (101381369): cation-independent mannose-6-phosphate receptor [K06564]
- PILRB (101366356): paired immunoglobulin-like type 2 receptor beta [K15411]
- PILRA (101378254): paired immunoglobulin-like type 2 receptor alpha [K15411]
